Organism: Trifolium pratense
Source: MapMan bin assignment (PLAZA 5.0)

Genes assigned to this bin (2):
- TPR.G26318
- TPR.G35238

MapMan bin: Protein modification > phosphorylation > protein serine/threonine phosphatase superfamily > PPP Fe-Zn-dependent phosphatase families > PP2A-class  phosphatase complexes > scaffold component A
Identifier: 18.4.25.1.2.1
Parent bin: Protein modification > phosphorylation > protein serine/threonine phosphatase superfamily > PPP Fe-Zn-dependent phosphatase families > PP2A-class  phosphatase complexes
